# Novobiocin biosynthesis - Pseudoblastomonas flavescens
KEGG pathway aflv00401
Organism: Pseudoblastomonas flavescens (Prokaryotes > Bacteria > Alphaproteobacteria > Pseudoblastomonas)
Derived from the reference map by orthology, which does not show that the pathway is active here.
Class: Metabolism > Biosynthesis of other secondary metabolites

Reactions:
L-Tyrosine <=> 3-(4-Hydroxyphenyl)pyruvate. L-Tyrosine + 2-Oxoglutarate <=> 3-(4-Hydroxyphenyl)pyruvate + L-Glutamate (R00734, EC 2.6.1.57, 2.6.1.9). Catalysed by histidinol-phosphate aminotransferase: QQW98_03345; aromatic-amino-acid transaminase: QQW98_02830.
Prephenate => 3-(4-Hydroxyphenyl)pyruvate. Prephenate + NAD+ <=> 3-(4-Hydroxyphenyl)pyruvate + CO2 + NADH + H+ (R01728, EC 1.3.1.12). Catalysed by cyclohexadieny/prephenate dehydrogenase: QQW98_03350.
